Menaquinone biosynthesis in Hydrogenophaga aromaticivorans

Class: Quinol/quinone metabolism. Proteins placed by automatic annotation (unreviewed entries).

Sub-pathway: menaquinol from 1,4-dihydroxy-2-naphthoate
Step 2 of 2: demethylmenaquinone methyltransferase (EC 2.1.1.163); 2-methoxy-6-polyprenyl-1,4-benzoquinol methylase (EC 2.1.1.201). Genes: ubiE (F3K02_02055, A0A7Y8KWI7)
  a 2-demethylmenaquinol + S-adenosyl-L-methionine = a menaquinol + S-adenosyl-L-homocysteine + H(+) [RHEA:42640]
  a 2-methoxy-6-(all-trans-polyprenyl)benzene-1,4-diol + S-adenosyl-L-methionine = a 5-methoxy-2-methyl-3-(all-trans-polyprenyl)benzene-1,4-diol + S-adenosyl-L-homocysteine + H(+) [RHEA:28286]

Not placed at a step:
Member: 1,4-dihydroxy-2-naphthoyl-CoA synthase (EC 4.1.3.36). Genes: badI (F3K02_07035, A0A7Y8GUD1)
  2-succinylbenzoyl-CoA + H(+) = 1,4-dihydroxy-2-naphthoyl-CoA + H2O [RHEA:26562]
Other members. Genes: F3K02_15860 (A0A7Y8GXJ4)
